Pathway: Two-component system - Oceanobacillus kimchii
KEGG pathway okm02020
Organism: Oceanobacillus kimchii (Prokaryotes > Bacteria > Bacilli > Oceanobacillus)
The steps and any description are KEGG's general ones. This genome's genes are matched to them by orthology.
Only part of this genome's gene assignments is listed here.
Class: Environmental Information Processing > Signal transduction

[Interactions and regulation (reference wiring, genes placed by orthology)]
Orthophosphate is linked to pnpS (relation type not given).
Bacitracin/Ramoplanin A2/Vancomycin is linked to ACN6MR_14515 [liaS] (relation type not given).

[Genes]
glnA (ACN6MR_08185): glutamine synthetase [K01915; EC 6.3.1.2]
dnaA (ACN6MR_18275): chromosomal replication initiator protein [K02313]
flgM (ACN6MR_12925): negative regulator of flagellin synthesis FlgM [K02398]
motP (ACN6MR_11210): chemotaxis protein MotA [K02556]
motA (ACN6MR_13085): chemotaxis protein MotA [K02556]
rpoN (ACN6MR_12585): RNA polymerase sigma-54 factor [K03092]
ACN6MR_13940: methyl-accepting chemotaxis protein [K03406]
csrA (ACN6MR_12895): carbon storage regulator [K03563]
pnpS (ACN6MR_10890): two-component system, OmpR family, phosphate regulon sensor histidine kinase PhoR [K07636; EC 2.7.13.3]
spo0A (ACN6MR_09350): two-component system, response regulator, stage 0 sporulation protein A [K07699]
ACN6MR_14515: sensor histidine kinase [K11617; EC 2.7.13.3]
liaF (ACN6MR_05530): lia operon protein LiaF [K11622]
liaF (ACN6MR_14520): lia operon protein LiaF [K11622]
ACN6MR_17795: TRAP transporter substrate-binding protein [K11688]
